MapMan bin: Protein modification > N-linked glycosylation > DPMS dolichol-phosphate-mannose synthase complex > DPMS1 catalytic component
Species: Arabidopsis thaliana
Database: MapMan bin assignment (Mercator4 X4, Ensembl Plants 39)
Identifier: 18.1.2.1
Parent bin: Protein modification > N-linked glycosylation > DPMS dolichol-phosphate-mannose synthase complex

Genes assigned to this bin (1):
- DPMS1 (Nucleotide-diphospho-sugar transferases superfamily protein)
